flavonoid biosynthesis in Heterosigma akashiwo
Subsystem of 16bestgem Heterosigma akashiwo, a genome-scale metabolic model of Heterosigma akashiwo. It holds 3 reactions and 4 genes.

reaction | equation | compartment | EC | gene rule | PMID
4-COUMARATE--COA-LIGASE-RXN: 4-Coumarate:CoA ligase (AMP-forming) | 4-coumarate + CoA + ATP → (E)-4-coumaroyl-CoA + AMP + diphosphate | cytosol | - | (H_akashiwo_Contig2134_1_1) or (H_akashiwo_Contig697_4_1) | -
NARINGENIN-CHALCONE-SYNTHASE-RXN: rxn01178 | 3 H+ + 3 malonyl-CoA + (E)-4-coumaroyl-CoA → naringenin chalcone + 3 CO2 + 4 CoA | cytosol | - | H_akashiwo_Contig3_228_1 | -
APIGNAR-RXN: Naringenin chalcone isomerase | naringenin chalcone → (2S)-naringenin | cytosol | - | H_akashiwo_Contig17_58_1 | -

Genes: H_akashiwo_Contig2134_1_1, H_akashiwo_Contig697_4_1, H_akashiwo_Contig17_58_1, H_akashiwo_Contig3_228_1